Organism: Medicago truncatula
Source: MapMan bin assignment (PLAZA 5.0)

Genes assigned to this bin (5):
Medtr1g094220, Medtr2g102060, Medtr3g064390, Medtr5g076590, Medtr8g103550

MapMan bin: Vesicle trafficking > post-Golgi trafficking > vesicle tethering > RAB5-RAB7-dependent pathway > small GTPase (RAB5)
Identifier: 22.3.4.5.1
Parent bin: Vesicle trafficking > post-Golgi trafficking > vesicle tethering > RAB5-RAB7-dependent pathway
